Exchange and demand reactions in Thalassovita mangrovi
Subsystem of 2692236.3 (emmamglass/ProbioticsAndWomensHealth), a genome-scale metabolic model of Thalassovita mangrovi. It holds 46 reactions.

Boundary reactions, extracellular, both ways: Na+; L-Phenylalanine; Riboflavin; Adenosine; L-Histidine; Choline; Mn2+; Folate; Thiamin; L-Tyrosine; Ca2+; Nitrite; Cl-; K+; BIOT; Nicotinamide; Deoxycytidine; Nitrate; Phosphate; Fe2+; L-Methionine; Co2+; Sulfate; L-Tryptophan; L-Leucine; Mg; Pyridoxol; H2O; H+; D-mannose-6-phosphate; L-Alanine; L-Arginine; L-Asparagine; L-Aspartate; L-Cysteine; L-Glutamine; L-Glutamate; Glycine; L-Isoleucine; L-Lysine; L-Proline; L-Serine; L-Threonine; L-Valine; D-Glucose.
Boundary reactions, cytosol, leaves the system: Biomass.